DTTP biosynthesis in Cohaesibacter gelatinilyticus

Class: Pyrimidine metabolism. Proteins placed by automatic annotation (unreviewed entries).

Member: thymidylate synthase (EC 2.1.1.45). Genes: thyA (SAMN06265368_1899, A0A285NJA5)
  dUMP + (6R)-5,10-methylene-5,6,7,8-tetrahydrofolate = 7,8-dihydrofolate + dTMP [RHEA:12104]
